Ergosterol biosynthesis in Talaromyces amestolkiae

Class: Steroid metabolism. Proteins placed by automatic annotation (unreviewed entries).

Other members. Genes: BHQ10_010101 (A0A364LE92)
